A KEGG organism pathway
Organism: Stereum hirsutum (Eukaryotes > Fungi > Basidiomycetes > Agaricomycetes)
Projected from a reference pathway through KEGG orthologs, so not all of it need apply to this organism.

## Genes
* STEHIDRAFT_89162: DNA-dependent RNA polymerase II second largest subunit [K03010; EC 2.7.7.6]
* STEHIDRAFT_46012: beta and beta-prime subunits of DNA dependent RNA-polymerase [K03006; EC 2.7.7.6]
* STEHIDRAFT_102071: insert subdomain of RNA polymerase alpha subunit [K03011]
* STEHIDRAFT_53012: RBP11-like subunits of RNA polymerase [K03008]
* STEHIDRAFT_105350: hypothetical protein [K03015]
* STEHIDRAFT_130700: hypothetical protein [K03017]
* STEHIDRAFT_61236: beta and beta-prime subunits of DNA dependent RNA-polymerase [K03021; EC 2.7.7.6]
* STEHIDRAFT_122370: beta and beta-prime subunits of DNA dependent RNA-polymerase [K03018; EC 2.7.7.6]
* STEHIDRAFT_53139: RBP11-like subunits of RNA polymerase [K03020]
* STEHIDRAFT_105319: hypothetical protein [K03027]
* STEHIDRAFT_171381: hypothetical protein [K03023]
* STEHIDRAFT_131305: hypothetical protein [K03026]
* STEHIDRAFT_151966: hypothetical protein [K14721]
* STEHIDRAFT_168250: hypothetical protein [K03025]
* STEHIDRAFT_129574: hypothetical protein [K03024]
* STEHIDRAFT_168571: polymerase III polypeptide H [K03022]
* STEHIDRAFT_98515: hypothetical protein [K25304]
* STEHIDRAFT_167454: DNA-directed RNA polymerase I polypeptide 2 [K03002; EC 2.7.7.6]
* STEHIDRAFT_167408: beta and beta-prime subunits of DNA dependent RNA-polymerase [K02999; EC 2.7.7.6]
* STEHIDRAFT_70413: DNA-directed RNA polymerase [K03000]
* STEHIDRAFT_141489: hypothetical protein [K03004]
* STEHIDRAFT_170116: RNA polymerase I associated factor A49-like protein [K03005]
* STEHIDRAFT_128016: DNA-directed RNA polymerase RPB5 subunit [K03013]
* STEHIDRAFT_148558: DNA-directed RNA polymerase RPB5 subunit [K03013]
* STEHIDRAFT_47939: RNA polymerase Rpb6 [K03014]
* STEHIDRAFT_89655: this pathway [K03016]
* STEHIDRAFT_95243: DNA-directed RNA polymerase I [K03009]
* STEHIDRAFT_53519: hypothetical protein [K03007]

Name of this pathway: RNA polymerase - Stereum hirsutum
KEGG pathway shs03020
Class: Genetic Information Processing > Transcription
